RNA degradation - Metapseudomonas furukawaii
KEGG pathway pfuw03018
Organism: Metapseudomonas furukawaii (Prokaryotes > Bacteria > other Gammaproteobacteria > Metapseudomonas)
The steps and any description are KEGG's general ones. This genome's genes are matched to them by orthology.
Class: Genetic Information Processing > Folding, sorting and degradation

## Genes
- KF707C_54750: polyphosphate kinase [K00937; EC 2.7.4.1]
- KF707C_49060: polyribonucleotide nucleotidyltransferase [K00962; EC 2.7.7.8]
- KF707C_48880: poly(A) polymerase [K00970; EC 2.7.7.19]
- KF707C_45130: enolase [K01689; EC 4.2.1.11]
- KF707C_36590: ATP-dependent DNA helicase RecQ [K03654; EC 5.6.2.4]
- KF707C_54260: ATP-dependent DNA helicase [K03654; EC 5.6.2.4]
- KF707C_11360: ATP-dependent RNA helicase RhlB [K03732; EC 5.6.2.7]
- KF707C_46880: heat shock protein 60 family chaperone GroEL [K04077; EC 5.6.1.7]
- KF707C_23510: cold-shock DEAD-box protein A [K05592; EC 5.6.2.7]
- KF707C_18900: ribonuclease E [K08300; EC 3.1.26.12]
- KF707C_3190: ATP-dependent RNA helicase RhlE [K11927; EC 5.6.2.7]
- KF707C_7810: ATP-dependent RNA helicase PA3950 [K11927; EC 5.6.2.7]
- KF707C_51900: 3'-to-5' exoribonuclease RNase R [K12573; EC 3.1.13.1]
- KF707C_41920: hypothetical protein [K22468; EC 2.7.4.34]
